# F7F4Z2
Organism: Rattus norvegicus (translated from human by orthology)
Evidence: text mining, prediction, high-throughput screens or automatic expansion of pathway diagrams; not curated as such by hand
Identifier: F7F4Z2

Text-mined or predicted regulation:
1. E2f4 regulates transcription of F7F4Z2 [ARACNe-GTEx, HTRIdb, PAZAR, DoRothEA confidence D; PMID 17531812]
2. Transcription factors without a cited paper, each regulates transcription of F7F4Z2: A0A8I5ZMQ8, Egr1, Ets1, Fos, Gata3, Hnf4a, Mitf, Runx1 [PAZAR, DoRothEA confidence D]; A6JMJ5, Tbp [ReMap, DoRothEA confidence D]; Foxm1 [ARACNe-GTEx, ReMap, DoRothEA confidence C]; Nfyb [ENCODE-proximal, ReMap, DoRothEA confidence D]